Regulon: PIF3 targets
Species: Arabidopsis thaliana
Database: PlantRegMap
Transcription factor gene: AT1G09530

Targets with a motif in open or footprinted chromatin (971):
SAR1B, AT1G78895, AT3G46920, LHCB4.1, AT3G04860, AT1G09470, AT1G15180, AT3G55573, AGD5, NP3, AK-HSDH II, AT5G43260, PLDEPSILON, CPA, ALDH5F1, MAX2, AT2G03630, KCS16, AT4G31070, GolS1, AT3G06670, AT1G79300, SARA1A, AT2G46300, AT2G34620,
HY5, AT1G13000, AT2G32020, LAF3, AT4G14270, AT1G69890, EDL3, AT5G27920, AT5G14560, ILP1, AT2G36895, AFP3, EPC1, WNK6, NodGS, AT3G16010, TOM3, ckl12, AT5G40040, AT2G21860, SOS5, EXL4, AT1G73050, AT4G40011, GSTL3,
AGP2, AT1G71710, SK21, PK1, NUDT16, AT5G02950, AT4G36820, AT2G34460, VAD1, PSAH2, AT5G23830, AT5G15265, MTHSC70-2, AT5G14550, AT2G01422, TKI1, AT5G39000, AT5G64430, GTL1, HVA22B, AT3G26440, BIM2, AT4G38950, AT1G50440, ISA3,
AT3G56330, AT1G67310, PSBQA, AT1G07500, AT1G21770, HHP3, AT3G08890, AT4G23910, AT4G14310, NACA2, KINESIN-12B, AT1G69480, GUN5, AT4G37710, scpl20, WIN2, AT1G75000, MCM8, AT3G17680, APPR6, FBA1, U49.1, AT5G65300, FD1, AT1G75200,
ABCB24, AT1G70185, AT5G50360, AT5G64780, PEX11D, PLS, ALDH6B2, MC7, AT3G51470, AT1G62870, AT3G01060, AT1G68620, AT3G56370, AT4G28330, RTFL17, AT3G56050, MAML-4, AT1G71020, AT5G08580, AT1G09480, AT2G42955, AT5G39520, AT4G10730, LHCA2, AT2G34930,
AT5G24970, AT5G66810, NAD-ME2, PEN2, PSB28, AT5G40790, PRP40C, APRL4, AT1G33610, ARF16, AT1G29310, AT2G41312, AT1G30300, AT5G15190, CGLD27, MAPKKK18, RBCS3B, AT5G16120, CP12-1, SS1, MEF14, RVE1, AT3G14595, AT1G77370, DNF,
AT3G54760, AT3G18362, AT4G16190, ACLB-1, FDH, AT4G12545, SAT32, AT1G70950, GTE7, HSFA1E, AT4G32760, UGT76E2, NCED3, AT1G66130, BAG7, PAHX, AT2G36885, AT2G04305, PSBR, SPD1, GSTF6, AT3G32030, MUR3, AT5G24070, AT2G36630,
AT1G14120, SNRK2.7, AT3G49460, TTN10, PMR5, AT5G10745, AT3G05858, AT1G53770, BUG22, ADH1, AT1G33600, AT4G00810, PRR9, AT5G04070, ACX1, AT1G72160, NOL, TRP1, AT2G29020, AT3G07180, BAM2, MIPS2, AT4G25692, AT3G54940, RLP26,
GDH1, ENODL8, SCPL49, ATH13, AT3G46630, MSL3, SDH2-2, AT2G38025, AT4G18815, TLP-3, AT4G37510, CDPK6, FED A, AT3G16990, AT3G11930, AT5G66580, AtRZ-1c, BI1, BETA-OHASE 2, AT1G21680, AT1G08170, AT1G75560, AT1G52220, PSBTN, AT1G27000,
BT1, AT4G13180, AT1G61780, RING1A, AT1G52800, AT3G05260, AT3G14330, AT3G12840, SIP2, NAGK, TXND9, AT3G07460, ftsh10, ALB3, MTP11, SHD, PUM5, AT1G07590, AT1G15175, PSBP-2, KIN2, AT1G62310, SKP2B, BTS, AT2G02410,
AT5G57790, HCEF1, AT1G61790, ABCF2, MPK18, RGP1, AT5G47920, AT1G19000, PSAH-1, AT3G11450, NF-YA9, TMAC2, AT5G02280, P58IPK, PIL2, AT2G37290, UGE5, AT4G11800, AT4G39838, AT5G63640, AT2G34186, AT3G15548, YUC8, ARD4, AT2G44578,
AT3G55940, UTR1, VHA-A, AT3G03550, ATB' ALPHA, AT1G27330, AT3G62260, LACS8, AT4G13590, I-2, AT5G66050, AT1G22600, AOX2, XLG1, AT3G60286, SIP1, AT4G08230, AT3G57470, CHIL, AT3G09670, AT3G62940, AT2G47390, AT3G09480, AT4G23490, AT1G66890,
AT3G57570, AT3G17580, AT3G66652, AT1G71080, AT4G03030, AT1G15150, AT4G12130, AT3G53380, AT3G59730, AT2G14870, SULTR1;2, ALDH3I1, LETM1, AT4G37220, bZIP52, AT3G12385, PIN4, AT1G56423, AT1G73920, CSTF77, AT1G69910, ISA1, AT2G42320, MT2B, AT4G39630,
PnsB5, TFIIS, TRFL9, AT1G10350, AT5G48470, AT5G02730, PMD1, BRU6, AT1G24530, RS31a, MYB34, AT4G01880, AT3G53470, ERD10, AT3G24190, AT1G64470, AT1G73120, AT5G01070, AT2G28780, SRF2, CAP1, DGR2, AT5G17262, AT1G32910, AOS,
AT2G34230, BZR1, AT5G42950, IBR5, NF-YC11, WRKY2, AT1G71090, AT1G53180, ANNAT1, AT4G11910, GB1, AT1G18320, EMB3101, AT3G17250, AT5G56980, AT5G54165, AT1G27070, AT4G25690, GIF3, AT5G05965, AT5G51530, AT1G25520, TBP1, AT4G27657, AT5G47400,
AT1G78560, ALY2, MGP2, AT2G47780, AT1G12160, AT3G56580, AT1G03050, ABCF1, AT5G47550, UBC16, ARI5, AT3G29075, AT2G46910, MEE31, AT1G09510, DSI-1VOC, XBAT33, NUC-L1, ZF2, LGT9, AT3G50790, AT5G04830, mtACP3, CNGC19, AT3G08670,
AT1G47980, VPS41, AT4G01575, AT5G66590, AT2G45990, MAN7, ABCG25, CXE18, TET2, AT2G41710, PDIL1-1, AT2G22530, AT1G74450, AT3G12502, AT5G64220, AT1G19070, NTL9, AT2G36632, AT5G20190, AT2G47790, AT5G58450, LSF1, AT4G21020, AT2G31010, AT1G32760,
ISU1, ERF8, PNC2, AT1G74440, MAPKKK13, AT1G16650, TRM5, AT3G59670, AT1G19110, DAYSLEEPER, AT4G07408, RAP2.10, FBL17, AT5G57345, AT4G12790, ICME-LIKE2, AT4G15470, AT1G77290, SDR5, AT5G16010, AT4G16490, AT3G61420, AT2G44660, AT5G52815, AT5G01260,
AIR12, AT3G20690, AT2G43480, AT4G31080, AT5G60590, AT5G50970, AT4G16650, FC2, SYP23, AT1G07080, AT2G04039, AT4G20300, AT1G65110, AT5G38520, AT2G21380, AT1G14490, RHC1A, AT5G44080, AT5G06980, AT5G55950, AT3G55240, AT3G48820, AT5G47900, AT2G18780, AT4G13160,
SWEET4, PID, BST1, SCL8, ftsh7, AT4G33666, ORC2, AT5G46870, AT1G71350, AT1G11960, MPK7, AT4G35850, SUR1, AT5G63180, AT4G38670, AT1G04480, AT1G63420, LPA3, AT3G48830, LIL3:2, AT3G53170, CYP71B22, ORA47, AT5G06400, AT4G22240,
AT1G55820, AT1G74448, AT5G48385, PDV1, EDA6, EXPA2, AT1G49870, PCL1, CPUORF47, AT3G59490, AT1G75170, DWF5, ERD2, AT1G02660, UGT85A5, FUG1, ECA4, LOG6, PSBO1, PHYD, HY2, SDH2-1, AT5G24980, F3H, RBL,
CSLG1, AT1G52615, SUC5, NHL25, AT3G63070, PRA7, AT4G09012, COR413-PM1, PDIL1-3, AT1G03520, AT5G16800, AT4G24100, AT2G34224, AT1G79520, AT5G50230, AT1G70480, IPK1, AT5G63680, AT5G66211, AT1G18460, AT2G46787, ALIS5, AT3G61680, TES, ERF10,
AT1G78250, ATG8E, AT1G19310, AT1G30290, AT2G16245, AT2G46290, AT3G62120, PHS1, UGT85A3, AT5G49435, AT5G61530, AT4G01883, AT4G28703, AT3G51400, AT3G11590, CAC3, AT4G10955, iqd21, GH9A3, AT5G63500, AT1G53560, ABCA4, AT1G05785, AT3G26750, AT1G32410,
AT5G64180, TRFL1, EB1B, AT3G54500, AT4G36600, ATAF1, BEH4, MIR408, AT1G13820, AK-HSDH I, AT5G67140, PRA1.B3, AT3G59500, ARP5, PTF1, RBCS1A, AT5G46874, NF-YB3, AT3G19035, AT3G44160, AT1G56220, AT1G22270, AT5G66780, AT5G40645, AT1G52618,
RAD23C, AT3G18360, AT1G65830, AT3G07185, AT5G05370, AT1G54850, AAE3, AT4G37480, SBH2, EXL2, AT5G01300, AT5G49100, AT1G75210, TPPH, AT4G12005, AT1G01240, AT5G67050, AT5G39570, AT3G12390, AT5G12980, FBP, AT3G55640, INVH, AT4G11213, AT5G05250,
RHD1, AT4G29090, AT1G35181, AT2G18090, ERF1-2, AT1G21975, PYD1, AT1G33590, EIN3, AFP2, CAT8, ARL2, ATOEP16-2, AT1G18310, AT4G01670, FLC, AT3G27470, AT5G48465, AT5G01881, PRN, AT4G14315, AT1G65200, AT4G16500, AT3G52110, AT1G79630,
AQI, AT1G13010, NDPK3, AT5G04090, AT3G54130, AT2G24360, AT5G42290, ZAT, MSRB1, AT5G52820, AT2G46535, ST2A, RH20, NAI1, AT4G27530, AT1G72170, APX3, AT1G15165, RAP2.6, NAC069, AT1G51400, PSBP-1, CHY1, RHA2B, MIR773a,
AT5G19100, AT5G55640, RPK1, AT5G43770, SNRK2.1, AT3G54440, RTFL15, ABCB28, AT3G27950, DDB2, EMB1674, AT1G15170, AT5G53270, RNR2A, CNI1, CYSD1, TDR1, MIR777, AT1G04900, AT3G22100, ATTPPA, AT5G13770, AT3G27210, GGT1, AT4G29270,
AT3G09500, PHYB, AXS1, AT3G61260, TPC1, AT2G05160, AT5G05200, AT3G60410, WNK3, AT5G02860, AT1G68650, JAZ8, AT5G61345, SNX2a, AT1G67792, SS3, WRKY51, AT1G75490, SAE2, AT3G09490, AT1G14010, ERF4, SCE1, AT3G23570, BUB3.1,
AT4G16155, KIN1, RBCS2B, AT4G02110, LPPepsilon1, NTMC2T4, MSRB2, HOG1, PDK, CRL, SDH2-3, AT1G55265, AT4G14805, AGD6, AT1G28530, HTA7, AT5G11090, CALS5, AT1G70650, PRXCA, MKK10, AT1G18740, AT1G74840, AT4G02005, AT1G07660,
TPPE, AT1G75460, AT1G01830, AT2G38465, AT1G15320, AT4G34810, AT2G29654, ACYB-2, AT3G12210, NET4A, AT5G10740, VSR5, AT4G00840, AT3G61678, PP2-B15, AT5G44283, PUT5, AT3G13130, AT1G06620, AT4G39404, MAPKKK16, DIN11, AT2G21720, PAKRP1, AT5G05210,
PUX4, AT1G65130, MPK5, AT4G32290, AT3G55860, AT1G12150, AT5G43100, AT3G50860, AT1G54200, AT4G11216, AT1G03070, ATK1, AT1G15330, CLS, PSAE-1, AT5G27970, NAC032, HAT14, AT3G55140, AT5G23820, DAR7, AT1G15290, AT3G03680, AT3G53040, AT2G33160,
HEMD, RPL23AA, sks5, RPT1A, AT5G64880, TIM9, GolS2, RCI2B, AT3G06780, ILL6, AT1G49520, NF-YA1, AAE13, AT5G37340, TBP2, AT3G49820, TIC, TBL2, AT5G51540, AT4G34790, DGK1, AT3G53390, AT4G25580, SWI1, AT1G54840,
AT1G65120, AT1G64890, AT3G15550, AT3G14870, ANTR2, AT1G23070, ABCI20, PARC6, AT5G54520, ORA59, AT2G22900, PIF4, ATI1, AT3G08640, UGT85A2, MCC1, AT5G26200, AT1G65140, TIL, ATERDJ3B, Fes1B, AT1G15140, LHCA1, AT5G02570, AT1G54500,
AT1G44080, AT5G61950, RAD23B, AT3G52500, AT2G45730, AT1G28540, CIB1, AT5G66600, AT5G17233, AT5G10190, AT3G13980, AT1G55140, SRS, MT1A, PSAG, FRO3, SKIP16, AT3G14340, AT2G26511, AT1G78990, AT1G14345, HAI1, BEE1, AT1G11970, AT3G60897,
AT2G34450, AT4G18920, TET15, AT4G28290, AT2G04400, NAC102, AT2G36571, NDB2, HVA22K, NF-YB2, AT5G64170, MDAR1, AT5G14500, AT2G16890, SOT18, PSBO2, AT3G10820, AT1G01840, AT1G62780, AT1G67700, CBF2, MIR168a, GolS3, FHL, ASG4,
AT1G48330, POD1, FBH3, AT3G60540, PHB5, AT5G37350, AT3G12320, TRZ1, AT1G52342, AT3G60690, PP2A-2, NFC5, UBC32, PSBQ-2, AT5G19875, LSH6, AT2G19320, AT4G30620, NAI2, AT3G19560, DAU2, AT5G04460, GSTU9, NHO1, AT5G11420,
EML4, SDS, AT1G62305, TGG3, AT3G59580, AT4G37895, PUB18, AT4G17720, AT4G38825, IAA7, NIT1, AT4G02120, ALY1, YLMG2, ZYP1a, AT5G48675, AT1G56130, AT1G02990, AT5G55180, MKK9, RCA, MFP1, ERS, AT1G73170, NHX3,
RAV1, AT3G06895, AT2G21300, CRK3, AT3G58980, AT5G18180, AT3G57460, AT5G57610, AT2G36030, SBE2.1, AT2G37750, cPT4, AT1G67880, AT4G21865, AT1G67785, AT3G10260, PIMT2, PAA2, AT4G34540, AT3G05130, CLE27
